A KEGG organism pathway
Organism: Bifidobacterium aquikefiricola (Prokaryotes > Bacteria > Actinomycetota > Bifidobacterium)
The steps and any description are KEGG's general ones. This genome's genes are matched to them by orthology.
Only part of this genome's gene assignments is listed here.

## Reactions
  Hexadecanoic acid => Palmitoyl-CoA. ATP + Hexadecanoic acid + CoA <=> AMP + Palmitoyl-CoA + Diphosphate (R01280, EC 6.2.1.3). Catalysed by long-chain-fatty-acid---CoA ligase: QN215_05495, QN215_05520.
  Long-chain fatty acid => Long-chain acyl-CoA. ATP + Long-chain fatty acid + CoA <=> AMP + Diphosphate + Long-chain acyl-CoA (R00390, EC 6.2.1.3). Catalysed by long-chain-fatty-acid---CoA ligase: QN215_05495, QN215_05520.

This pathway is Fatty acid biosynthesis - Bifidobacterium aquikefiricola.
KEGG pathway baqk00061
Class: Metabolism > Lipid metabolism

## Modules complete in this genome
  beta-Oxidation, acyl-CoA synthesis (M00086)
